# Vesicle trafficking > exocytic trafficking

Organism: Oryza sativa ssp. indica
Source: MapMan bin assignment (PLAZA 5.0)

Vesicle trafficking > exocytic trafficking > Exocyst complex (32):
OsR498G0100909500.01, OsR498G0102047500.01, OsR498G0102253700.01, OsR498G0102536100.01, OsR498G0102593100.01, OsR498G0202977600.01, OsR498G0203888700.01, OsR498G0204781600.01, OsR498G0305276900.01, OsR498G0306323800.01, OsR498G0306593000.01, OsR498G0307231300.01, OsR498G0408400900.01, OsR498G0408565700.01, OsR498G0409520200.01, OsR498G0409520400.01, OsR498G0511029000.01, OsR498G0612024500.01, OsR498G0613245900.01, OsR498G0713699500.01, OsR498G0713740300.01, OsR498G0714596000.01, OsR498G0815757200.01, OsR498G0816233900.01, OsR498G0816515500.01,
OsR498G0917538300.01, OsR498G1018718400.01, OsR498G1119450600.01, OsR498G1119811900.01, OsR498G1220784400.01, OsR498G1220985400.01, OsR498G1221184600.01

Vesicle trafficking > exocytic trafficking > exocytosis regulation (11):
- OsR498G0101383200.01
- OsR498G0102099700.01
- OsR498G0202798900.01
- OsR498G0204593300.01
- OsR498G0306453400.01
- OsR498G0306453600.01
- OsR498G0409206800.01
- OsR498G0511123000.01
- OsR498G0714586200.01
- OsR498G0815248100.01
- OsR498G1120235900.01

Vesicle trafficking > exocytic trafficking > secretory vesicle trafficking (6):
OsR498G0102405100.01 OsR498G0101520600.01 OsR498G0407974700.01 OsR498G0100847500.01 OsR498G0510918800.01 OsR498G0509784900.01

Identifier: 22.5
Parent bin: Vesicle trafficking
Child terms with annotated genes: Vesicle trafficking > exocytic trafficking > Exocyst complex (32); Vesicle trafficking > exocytic trafficking > exocytosis regulation (11); Vesicle trafficking > exocytic trafficking > secretory vesicle trafficking (6)
